One subsystem of AGORA2 Treponema vincentii F0403, a genome-scale metabolic model of Treponema vincentii F0403, version 2.01: 18 reactions and 21 genes.

reaction | equation | compartment | EC | gene rule | PMID
aldehyde dehydrogenase (aminoacetaldehyde, nad[c]) | Aminoacetaldehyde + H2O + NAD+ ⇌ Glycine + 2 H+ + NADH | cytosol | 1.2.1.3 | HMPREF1222_RS09005 or HMPREF1222_RS04680 | -
acetaldehyde dehydrogenase (acetylating) | Acetaldehyde + CoA + NAD+ ⇌ Acetyl-CoA + H+ + NADH | cytosol | 1.2.1.10 | - | -
Acetyl-CoA:carbon-dioxide ligase (ADP-forming) | Acetyl-CoA + Carboxybiotin-carboxyl-carrier protein → Holocarboxylase (biotin covalent bound to Lys residue of apoC) + Malonyl-CoA | cytosol | 6.4.1.2 | (HMPREF1222_RS05260 or HMPREF1222_RS03540) and (HMPREF1222_RS05265 or HMPREF1222_RS03540) | -
Pyruvate-flavodoxin oxidoreductase (EC 1.2.7.-) | Acetyl-CoA + CO2 + Reduced ferredoxin ⇌ CoA + Oxidized ferredoxin + H+ + Pyruvate | cytosol | 1.2.7.1 | nifJ | -
D-Lactate Dehydrogenase | D-lactate + NAD+ ⇌ H+ + NADH + Pyruvate | cytosol | 1.1.1.28 | HMPREF1222_RS03575 | -
pyruvate formate lyase | CoA + Pyruvate → Acetyl-CoA + Formate | cytosol | 2.3.1.54 | pflB or pflA | -
phosphotransacetylase | Acetyl-CoA + phosphate ⇌ Acetyl phosphate + CoA | cytosol | 2.3.1.8 | pta | -
acetate kinase | Acetate + ATP ⇌ Acetyl phosphate + ADP | cytosol | 2.7.2.1 | HMPREF1222_RS10250 | -
acylphosphatase (2) | Acetyl phosphate + H2O → Acetate + H+ + phosphate | cytosol | 3.6.1.7 | HMPREF1222_RS09125 | -
alcohol dehydrogenase (glycerol) | D-Glyceraldehyde + H+ + NADH ⇌ Glycerol + NAD+ | cytosol | 1.1.1.1 | HMPREF1222_RS08805 | -
alcohol dehydrogenase (butanol) | butanol + NAD+ ⇌ Butanal + H+ + NADH | cytosol | 1.1.1.- | HMPREF1222_RS04440 and unknown gene | -
Hydroxyacylglutathione Hydrolase | H2O + (R)-S-lactoylglutathionate(1-) → Reduced glutathione + H+ + D-lactate | cytosol | 3.1.2.6 | HMPREF1222_RS10930 or HMPREF1222_RS00670 or HMPREF1222_RS07215 | -
D-Lactate dehydrogenase irreversible | 2 Ferricytochrome c + D-lactate → 2 Ferrocytochrome C + 2 H+ + Pyruvate | cytosol | 1.1.2.4, 1.1.2.5 | HMPREF1222_RS03575 | -
D-lactate dehydrogenase | D-lactate + Ubiquinone-8 → Pyruvate + Ubiquinol-8 | cytosol | 1.1.2.4 | HMPREF1222_RS03575 | -
L-Lactate dehydrogenase, irreversible | 2 Ferricytochrome c + L-lactate → 2 Ferrocytochrome C + 2 H+ + Pyruvate | cytosol | - | HMPREF1222_RS10800 or HMPREF1222_RS05335 or HMPREF1222_RS11615 | -
L-Lactate dehydrogenase (ubiquinone) | L-lactate + Ubiquinone-8 → Pyruvate + Ubiquinol-8 | cytosol | 1.1.2.3 | HMPREF1222_RS05335 or HMPREF1222_RS10800 or HMPREF1222_RS11615 | -
L-Lactate dehydrogenase (menaquinone) | L-lactate + Menaquinone 8 → Menaquinol 8 + Pyruvate | cytosol | 1.1.2.3 | HMPREF1222_RS10800 or HMPREF1222_RS05335 or HMPREF1222_RS11615 | -
Malic Enzyme (NADP) | L-malate + NADP+ → CO2 + NADPH + Pyruvate | cytosol | 1.1.1.40 | HMPREF1222_RS05930 | -

Genes: HMPREF1222_RS09005, HMPREF1222_RS04680, HMPREF1222_RS05260, HMPREF1222_RS03540, HMPREF1222_RS05265, HMPREF1222_RS10250, HMPREF1222_RS09125, HMPREF1222_RS08805, HMPREF1222_RS04440, HMPREF1222_RS03575, HMPREF1222_RS10930, HMPREF1222_RS00670, HMPREF1222_RS07215, HMPREF1222_RS10800, HMPREF1222_RS05335, HMPREF1222_RS11615, HMPREF1222_RS05930, pflB, pflA, nifJ, pta

Subsystem: Pyruvate metabolism